Organism: Quercus lobata
Source: ValleyoakCyc enzyme list, placed on PMN pathways by enzyme name (computationally predicted pathway/genome database)

Reaction steps:
1. β-D-fructofuranose 1,6-bisphosphate + H2O => β-D-fructofuranose 6-phosphate + phosphate (EC 3.1.3.11; location: periplasm (sensu Gram-negative Bacteria), cytosol)
   enzyme: fructose-1,6-bisphosphatase, encoded by QL07P027564, QL07P027569, QL02P024026, QL11P018817, QL11P018826, QL11P025304, QL03P004186
   follows step 4
2. an [HPr protein]-Nπ-phospho-L-histidine [in] + D-glucopyranose [out] => D-glucopyranose 6-phosphate [in] + an [HPr]-L-histidine [in] (EC 2.7.1.199; location: inner membrane (sensu Gram-negative Bacteria))
   no enzyme is linked to this step in the database
3. α-D-glucose 6-phosphate <=> β-D-fructofuranose 6-phosphate (EC 5.3.1.9)
   enzyme: glucose-6-phosphate isomerase, encoded by QL05P059246, QL09P017286, QL02P008438
4. ATP + β-D-fructofuranose 6-phosphate => H+ + ADP + β-D-fructofuranose 1,6-bisphosphate (EC 2.7.1.11)
   enzyme: 6-phosphofructokinase, encoded by QL05P018811, QL05P019066, QL05P019070, QL05P066507, QL06P047549, QL09P027964, QL02P040450, QL12P040881
   follows step 1
5. β-D-fructofuranose 1,6-bisphosphate <=> glycerone phosphate + D-glyceraldehyde 3-phosphate (EC 4.1.2.13)
   enzyme: fructose-bisphosphate aldolase, encoded by QL01P003117, QL07P040292, QL07P040410, QL08P002528, QL02P005106, QL10P030432, QL11P020910, QL11P046373
6. glycerone phosphate <=> D-glyceraldehyde 3-phosphate (EC 5.3.1.1)
   enzyme: triose-phosphate isomerase, encoded by QL01P031790, QL08P059676, QL11P047522
7. D-glyceraldehyde 3-phosphate + phosphate + NAD+ <=> H+ + 3-phospho-D-glyceroyl phosphate + NADH (EC 1.2.1.12)
   enzyme: glyceraldehyde-3-phosphate dehydrogenase, encoded by QL04P090732, QL09P016656, QL02P015244, QL10P004789, QL02P051555, QL02P068153, QL02P072785, QL03P047999, QL03P055023
   follows step 5
8. 3-phospho-D-glyceroyl phosphate + ADP <=> 3-phospho-D-glycerate + ATP (EC 2.7.2.3)
   enzyme: phosphoglycerate kinase, encoded by QL04P083978, QL04P084002, QL11P017693, QL11P017758, QL12P027502
9. 3-phospho-D-glycerate <=> 2-phospho-D-glycerate (EC 5.4.2.11)
   enzyme: phosphoglycerate mutase, encoded by QL06P050034, QL11P053925, QL03P004200, QL03P004754, QL12P036093
10. 3-phospho-D-glycerate <=> 2-phospho-D-glycerate (EC 5.4.2.12)
   enzyme: 2,3-bisphosphoglycerate-independent phosphoglycerate mutase, encoded by QL07P030511, QL07P030525, QL07P031542, QL02P053833
   follows step 8
11. 2-phospho-D-glycerate <=> phosphoenolpyruvate + H2O (EC 4.2.1.11)
   enzyme: enolase, encoded by QL07P040681, QL08P005860, QL01P029004, QL10P022056, QL12P039638
   follows step 9
12. H+ + phosphoenolpyruvate + ADP => pyruvate + ATP (EC 2.7.1.40)
   enzyme: pyruvate kinase, encoded by QL04P040579, QL06P000493, QL07P012532, QL07P012549, QL01P000204, QL01P000228, QL07P020464, QL01P007946, QL07P040925, QL09P010254, QL09P011696, QL09P011716, QL11P029182, QL12P006720, QL12P006726, QL12P008351
   follows step 13
13. H2O + pyruvate + ATP <=> 2 H+ + phosphate + phosphoenolpyruvate + AMP (EC 2.7.9.2)
   no enzyme is linked to this step in the database

Genes (73): QL07P027564, QL07P027569, QL02P024026, QL11P018817, QL11P018826, QL11P025304, QL03P004186, QL05P059246, PGI1, QL02P008438, QL05P018811, QL05P019066, QL05P019070, PFK2, PFK5, PFK4, QL02P040450, PFK6, PDE345, QL07P040292, QL07P040410, QL08P002528, QL02P005106, QL10P030432, QL11P020910, QL11P046373, QL01P031790, TPI, TIM, QL04P090732, QL09P016656, GAPB, QL10P004789, QL02P051555, QL02P068153, QL02P072785, QL03P047999, QL03P055023, QL04P083978, QL04P084002, QL11P017693, QL11P017758, QL12P027502, QL06P050034, QL11P053925, QL03P004200, QL03P004754, QL12P036093, QL07P030511, QL07P030525, QL07P031542, QL02P053833, QL07P040681, QL08P005860, QL01P029004, ENO1, QL12P039638, QL04P040579, PKP-ALPHA, QL07P012532, QL07P012549, QL01P000204, QL01P000228, QL07P020464, QL01P007946, QL07P040925, QL09P010254, PKP-BETA1, QL09P011716, QL11P029182, QL12P006720, QL12P006726, QL12P008351

The pathway described above is: glycolysis I (from glucose 6-phosphate)

Identifier: GLYCOLYSIS
Synonyms: Embden-Meyerhof pathway; Embden-Meyerhof-Parnas pathway; EMP pathway; glycolysis (plastidic)
Pathway class: Glycolysis
Linked pathways: pyruvate -> pyruvate decarboxylation to acetyl CoA -> Amino Acid Biosynthesis; 3-phospho-D-glycerate -> L-serine biosynthesis I; β-D-fructofuranose 6-phosphate -> D-allose degradation -> D-mannose degradation -> D-sorbitol degradation II
Evidence in the reference record: experimental

Summary (from the reference record of this pathway):
General Information: The glycolysis pathway represented here is also known as the 'Embden-Meyerhof-Parnas pathway'. First identified in yeast cells and mammalian tissue, it is now also seen as the 'central' metabolic pathway in plants, and can be found, if at least in part, in all organisms. Glycolysis has evolved as a catabolic anaerobic pathway that fulfills two essential functions: i) it oxidizes hexoses to generate ATP, reductants and pyruvate, and ii) it is an amphibolic pathway (pathway that involves both catabolism and anabolism) because it can reversibly produce hexoses from various low-molecular weight molecules. The ultimate purpose of the pathway is to convert carbon in its reduced form in storage carbohydrates (e.g. glycogen, starch and simpler carbohydrates such as sucrose, D-glucose and D-galactose). In plants, glycolysis is the predominant pathway fueling respiration (see TCA cycle II (plants and fungi)) because, unlike animal mitochondria, plant mitochondria rarely respire fatty acids. In plants, this pathway occurs in two different subcellular locations: the cytosol and plastids, which are the sites of sucrose degradation III (sucrose invertase) and starch degradation I, respectively. Whereas the plastidic glycolysis pathway (this pathway) is identical to the conventional microbial glycolysis, the cytosolic pathway (see glycolysis IV (plant cytosol)) is slightly modified. These pathways can interact with one another though the action of highly selective transporters present in the inner plastid envelope. In chloroplasts in the dark, as well as in plastids of non-photosynthetic tissues, the primary function of glycolysis I (from glucose 6-phosphate) is the degradation of starch to generate carbon skeletons, reductants and ATP for anabolic pathways such as that of fatty acid biosynthesis initiation I via pyruvate decarboxylation to acetyl CoA. In the cytosol, the same products are generated from the degradation of sucrose via glycolysis IV (plant cytosol). In developing oil seeds, phosphoenoylpyruvate derived from glycolysis IV (plant cytosol) is transported from the cytosol to plastids, where it is further converted to pyruvate then acetyl-CoA to fuel fatty acid and oil biosynthesis[PMID 17892448, 17557808]. The pathway starts with β-D-glucose 6-phosphate, which is made available from a variety of sources (in the plant plastids, it results from starch degradation I). The first committed step of glycolysis is the reversible conversion of β-D-glucose 6-phosphate into β-D-fructofuranose 6-phosphate by an hexose phosphate isomerase, which changes the pyranose configuration of glucose into the furanose configuration of fructose. The second step is catalyzed by a phosphofructokinase in the presence of ATP; this step is irreversible (in the cytosol of plants, see sucrose degradation III (sucrose invertase), an alternative enzyme uses diphosphate instead of ATP). The third step is catalyzed by an aldolase which cleaves fructose 1,6-bisphosphate into interconvertable (they are keto-enol tautomers) two three-carbon fragments: D-glyceraldehyde 3-phosphate and dihydroxyacetone phosphate. The interconversion of these tautomers is facilitated by a triose phosphate isomerase. The following reaction, which adds one phosphate residue to D-glyceraldehyde 3-phosphate to form 1,3-bisphospho-D-glycerate, is freely reversible and requires NAD+ and phosphate. The next step releases one molecule of ATP during the conversion of 1,3-bisphospho-D-glycerate into 3-phospho-D-glycerate by a Mg2+-dependent glyceraldehyde-3-phosphate kinase. The next step requires little energy change and leads to the reversible transfer of a phosphate group from the 3- to the 2-hydroxyl group of glycerate, leading to the formation of 2-phospho-D-glycerate. The removal of a molecule of water by an enolase in the presence of Mg2+ converts 2-phospho-D-glycerate into phosphoenolpyruvate (PEP). The final step of glycolysis involves the ketolization of PEP to pyruvate by a pyruvate kinase, leading to the release of a molecule of ATP. Note on the sucrose-starch relationship: Sucrose and starch biosyntheses are compartmentalized. Sucrose is synthesized in the cytosol, whereas starch is produced in the plastids. The two metabolic route intersect however at the level of 3-phospho-D-glycerate, which can be translocated across the chloroplast membrane via a 3PGA/Pi translocator.
